Organism: Anaerosphaera aminiphila DSM 21120. Proteins placed by automatic annotation (unreviewed entries).

Other members. Genes: SAMN02745245_01014 (A0A1M5RVE3), SAMN02745245_01015 (A0A1M5RVP9)

Pathway: poly-(R)-3-hydroxybutanoate biosynthesis (biopolymer metabolism) in Anaerosphaera aminiphila DSM 21120.
